AGORA2 Campylobacter concisus UNSWCD: Terpenoid backbone biosynthesis
Organism: Campylobacter concisus UNSWCD
14 reactions and 9 genes.

- Glyceraldehyde 3-phosphate + H+ + Pyruvate → CO2 + 1-deoxy-D-xylulose 5-phosphate in the cytosol. 1-deoxy-D-xylulose 5-phosphate synthase (EC 4.1.3.37), encoded by 929793.3.531.peg.
- 1-deoxy-D-xylulose 5-phosphate + H+ + NADPH ⇌ 2-C-methyl-D-erythritol 4-phosphate + NADP+ in the cytosol. 1-deoxy-D-xylulose reductoisomerase, reversible (EC 1.1.1.267), encoded by UNSWCD_RS01275 or WP_035160430.1.
- 2-C-methyl-D-erythritol 4-phosphate + CTP + H+ → 4-(cytidine 5-diphospho)-2-C-methyl-D-erythritol + Diphosphate in the cytosol. 2-C-methyl-D-erythritol 4-phosphate cytidylyltransferase (EC 2.7.7.60), encoded by UNSWCD_RS05125.
- 4-(cytidine 5-diphospho)-2-C-methyl-D-erythritol + ATP → 2-phospho-4-(cytidine 5-diphospho)-2-C-methyl-D-erythritol + ADP + H+ in the cytosol. 4-(cytidine 5-diphospho)-2-C-methyl-D-erythritol kinase (EC 2.7.1.148), encoded by UNSWCD_RS06910.
- 2-phospho-4-(cytidine 5-diphospho)-2-C-methyl-D-erythritol → 2-C-methyl-D-erythritol 2,4-cyclodiphosphate + CMP in the cytosol. 2-C-methyl-D-erythritol 2,4-cyclodiphosphate synthase (EC 4.6.1.12), encoded by UNSWCD_RS05125.
- 2-C-methyl-D-erythritol 2,4-cyclodiphosphate + NADH → 1-hydroxy-2-methyl-2-(E)-butenyl 4-diphosphate + H2O + NAD+ in the cytosol. 2C-methyl-D-erythritol 2,4 cyclodiphosphate dehydratase (EC 1.17.7.1), encoded by UNSWCD_RS09040.
- 1-hydroxy-2-methyl-2-(E)-butenyl 4-diphosphate + H+ + NADH → Dimethylallyl diphosphate + H2O + NAD+ in the cytosol. 1-hydroxy-2-methyl-2-(E)-butenyl 4-diphosphate reductase (dmpp) (EC 1.17.1.2), encoded by WP_004317178.1 or UNSWCD_RS00540.
- 1-hydroxy-2-methyl-2-(E)-butenyl 4-diphosphate + H+ + NADPH ⇌ Dimethylallyl diphosphate + H2O + NADP+ in the cytosol. 4-hydroxy-3-methylbut-2-enyl diphosphate reductase (NADP), reversible (EC 1.17.1.2), encoded by WP_004317178.1 or UNSWCD_RS00540.
- Dimethylallyl diphosphate + Leachianone G ⇌ Diphosphate + Sophoraflavanone G in the cytosol. dimethylallyl-diphosphate:leachianone-G 2-dimethylallyltransferase, encoded by UNSWCD_RS07840.
- 1-hydroxy-2-methyl-2-(E)-butenyl 4-diphosphate + H+ + NADH → H2O + Isopentenyl diphosphate + NAD+ in the cytosol. 1-hydroxy-2-methyl-2-(E)-butenyl 4-diphosphate reductase (ipdp) (EC 1.17.1.2), encoded by UNSWCD_RS00540 or WP_004317178.1.
- all-trans-Heptaprenyl diphosphate + Isopentenyl diphosphate → all-trans-Octaprenyl diphosphate + Diphosphate in the cytosol. all-trans-Heptaprenyltransferase (EC 2.5.1.90), no gene assigned.
- all-trans-Hexaprenyl diphosphate + Isopentenyl diphosphate → all-trans-Heptaprenyl diphosphate + Diphosphate in the cytosol. trans-hexaprenyltranstransferase (EC 2.5.1.30), no gene assigned.
- Farnesyl diphosphate + 3 Isopentenyl diphosphate → all-trans-Hexaprenyl diphosphate + 3 Diphosphate in the cytosol. Hexaprenyl-pyrophosphate-synthase (EC 2.5.1.83), no gene assigned.
- 1-hydroxy-2-methyl-2-(E)-butenyl 4-diphosphate + H+ + NADPH → H2O + Isopentenyl diphosphate + NADP+ in the cytosol. isopentenyl-diphosphateNAD(P)+ oxidoreductase (EC 1.17.1.2), encoded by UNSWCD_RS00540 or WP_004317178.1.

Genes: UNSWCD_RS06910, WP_004317178.1, UNSWCD_RS00540, UNSWCD_RS01275, WP_035160430.1, 929793.3.531.peg, UNSWCD_RS07840, UNSWCD_RS09040, UNSWCD_RS05125